Organism: Mus musculus (translated from human by orthology)

Regulation collected from pathway and interaction resources:
1. E2f4 (Transcription factor E2F4) regulates transcription of [this gene product] [HTRIdb, JASPAR, PAZAR, DoRothEA confidence C; PMID 17531812]
2. Foxp3 (Forkhead box protein P3) regulates transcription of [this gene product] [HTRIdb; PMID 20554955]

Target: Phtf1
Identifier: Q9QZ09
Protein name: Protein PHTF1